A KEGG organism pathway
Organism: Candidatus Thiothrix sulfatifontis (Prokaryotes > Bacteria > other Gammaproteobacteria > Thiothrix)
Genes are placed on KEGG's reference pathway by orthology. The organism may not use every step.
Only part of this genome's gene assignments is listed here.

Reactions
  2,4-Diamino-6-nitrotoluene <=> 2,4-Diamino-6-hydroxylaminotoluene (R08034, EC 1.2.7.1). Catalysed by pyruvate ferredoxin oxidoreductase alpha subunit: porA (L3K52_02800); pyruvate ferredoxin oxidoreductase beta subunit: L3K52_02805; pyruvate ferredoxin oxidoreductase gamma subunit: L3K52_02795.
  2,4-Diamino-6-hydroxylaminotoluene <=> 2,4,6-Triaminotoluene (R08035, EC 1.8.1.22). Catalysed by dissimilatory sulfite reductase alpha subunit: dsrA (L3K52_08855); dissimilatory sulfite reductase beta subunit: dsrB (L3K52_08860); dissimilatory sulfite reductase flavoprotein subunit: L3K52_08895.

Name of this pathway: Nitrotoluene degradation - Candidatus Thiothrix sulfatifontis
KEGG pathway tsj00633
Class: Metabolism > Xenobiotics biodegradation and metabolism
